Heme O biosynthesis in Calidithermus roseus

Class: Porphyrin-containing compound metabolism. Proteins placed by automatic annotation (unreviewed entries).

Sub-pathway: heme O from protoheme
Step 1 of 1: heme o synthase (EC 2.5.1.141). Genes: ctaB (Mrose_00135, A0A399F1P2)
  heme b + (2E,6E)-farnesyl diphosphate + H2O = Fe(II)-heme o + diphosphate [RHEA:28070]
